Glycerophospholipid metabolism in Komagataeibacter xylinus

Class: Membrane lipid metabolism. Proteins placed by automatic annotation (unreviewed entries).

Member: glycerol-3-phosphate dehydrogenase [NAD(P)(+)] (EC 1.1.1.94); glycerol-3-phosphate dehydrogenase (NAD(+)) (EC 1.1.1.8). Genes: gpsA (CFR75_01585, A0A318PQ14)
  sn-glycerol 3-phosphate + NAD(+) = dihydroxyacetone phosphate + NADH + H(+) [RHEA:11092]
  sn-glycerol 3-phosphate + NADP(+) = dihydroxyacetone phosphate + NADPH + H(+) [RHEA:11096]
